# Porphyrin metabolism - Kutzneria buriramensis
KEGG pathway kbr00860
Organism: Kutzneria buriramensis (Prokaryotes > Bacteria > Actinomycetota > Kutzneria)
The steps and any description are KEGG's general ones. This genome's genes are matched to them by orthology.
Only part of this genome's gene assignments is listed here.
Class: Metabolism > Metabolism of cofactors and vitamins

Porphyrins are a group of chemical compounds with the backbone ring structure consisting of four linked pyrrole units. Metal complexes of porphyrins, as well as those of corrinoids with the one-carbon shorter ring structure, play important biological roles. They include iron-containing heme, magnesium-containing chlorophyll, nickel-containing coenzyme F430 and cobalt-containing cobamide (such as vitamin B12 coenzyme) as shown in this map.

## Cobalamin biosynthesis, cobyrinate a,c-diamide => cobalamin (module M00122, complete in this genome)
1) Cob(II)yrinate a,c diamide => Adenosyl cobyrinate a,c diamide. 2 ATP + 2 Cob(II)yrinate a,c diamide + [Reduced NADPH---hemoprotein reductase] <=> 2 Triphosphate + 2 Adenosyl cobyrinate a,c diamide + [Oxidized NADPH---hemoprotein reductase] (R12184, EC 2.5.1.17). Catalysed by cob(I)alamin adenosyltransferase: cobO (Q4V65_33720).
2) Adenosyl cobyrinate a,c diamide => Adenosyl cobyrinate hexaamide. Reaction R05225.
3) Adenosyl cobyrinate hexaamide => Adenosyl cobinamide. Reaction R07302.
4) Adenosyl cobinamide => Adenosyl cobinamide phosphate. Adenosyl cobinamide + ATP <=> Adenosyl cobinamide phosphate + ADP (R05221, EC 2.7.1.156). Catalysed by adenosylcobinamide kinase / adenosylcobinamide-phosphate guanylyltransferase: cobU (Q4V65_14855). Alternatively: Adenosyl cobinamide + GTP <=> Adenosyl cobinamide phosphate + GDP (R06558, EC 2.7.1.156). Catalysed by adenosylcobinamide kinase / adenosylcobinamide-phosphate guanylyltransferase: cobU.
5) Adenosyl cobinamide phosphate => Adenosine-GDP-cobinamide. Adenosyl cobinamide phosphate + GTP <=> Adenosine-GDP-cobinamide + Diphosphate (R05222, EC 2.7.7.62). Catalysed by adenosylcobinamide kinase / adenosylcobinamide-phosphate guanylyltransferase: cobU.
6) New starting compound: Dimethylbenzimidazole => N1-(5-Phospho-alpha-D-ribosyl)-5,6-dimethylbenzimidazole. Nicotinate D-ribonucleotide + Dimethylbenzimidazole <=> Nicotinate + N1-(5-Phospho-alpha-D-ribosyl)-5,6-dimethylbenzimidazole + H+ (R04148, EC 2.4.2.21). Catalysed by nicotinate-nucleotide--dimethylbenzimidazole phosphoribosyltransferase: cobT (Q4V65_14860).
7) N1-(5-Phospho-alpha-D-ribosyl)-5,6-dimethylbenzimidazole => alpha-Ribazole. N1-(5-Phospho-alpha-D-ribosyl)-5,6-dimethylbenzimidazole + H2O <=> alpha-Ribazole + Orthophosphate (R04594, EC 3.1.3.73). Catalysed by ribonuclease H / adenosylcobalamin/alpha-ribazole phosphatase: Q4V65_20790.
8) Adenosine-GDP-cobinamide + alpha-Ribazole => Cobamide coenzyme. Reaction R05223.

## Siroheme biosynthesis, glutamyl-tRNA => siroheme (module M00846, partly present)
1) L-Glutamyl-tRNA(Glu) => (S)-4-Amino-5-oxopentanoate. Reaction R04109.
2) (S)-4-Amino-5-oxopentanoate => 5-Aminolevulinate. Reaction R02272.
3) 5-Aminolevulinate => Porphobilinogen. 2 5-Aminolevulinate <=> Porphobilinogen + 2 H2O (R00036, EC 4.2.1.24). Catalysed by porphobilinogen synthase: hemB (Q4V65_28380).
4) Porphobilinogen => Hydroxymethylbilane. 4 Porphobilinogen + H2O <=> Hydroxymethylbilane + 4 Ammonia (R00084, EC 2.5.1.61). Catalysed by hydroxymethylbilane synthase: hemC (Q4V65_28370).
5) Hydroxymethylbilane => Uroporphyrinogen III. Reaction R03165.
6) Uroporphyrinogen III => Precorrin 2. 2 S-Adenosyl-L-methionine + Uroporphyrinogen III <=> 2 S-Adenosyl-L-homocysteine + Precorrin 2 (R03194, EC 2.1.1.107). Catalysed by uroporphyrin-III C-methyltransferase / precorrin-2 dehydrogenase / sirohydrochlorin ferrochelatase: cobA (Q4V65_33770); uroporphyrin-III C-methyltransferase: cobA (Q4V65_16870).
7) Precorrin 2 => Sirohydrochlorin. Precorrin 2 + NAD+ <=> Sirohydrochlorin + NADH + H+ (R03947, EC 1.3.1.76). Catalysed by uroporphyrin-III C-methyltransferase / precorrin-2 dehydrogenase / sirohydrochlorin ferrochelatase: cobA.
8) Sirohydrochlorin => Siroheme. Siroheme + 2 H+ <=> Fe2+ + Sirohydrochlorin (R02864, EC 4.99.1.4). Catalysed by uroporphyrin-III C-methyltransferase / precorrin-2 dehydrogenase / sirohydrochlorin ferrochelatase: cobA.

## Heme biosynthesis, bacteria, glutamyl-tRNA => coproporphyrin III => heme (module M00926, partly present)
1) L-Glutamyl-tRNA(Glu) => (S)-4-Amino-5-oxopentanoate. Reaction R04109.
2) (S)-4-Amino-5-oxopentanoate => 5-Aminolevulinate. Reaction R02272.
3) 5-Aminolevulinate => Porphobilinogen. Reaction R00036 (hemB), as in step 3 of module M00846.
4) Porphobilinogen => Hydroxymethylbilane. Reaction R00084 (hemC), as in step 4 of module M00846.
5) Hydroxymethylbilane => Uroporphyrinogen III. Reaction R03165.
6) Uroporphyrinogen III => Coproporphyrinogen III. Uroporphyrinogen III <=> Coproporphyrinogen III + 4 CO2 (R03197, EC 4.1.1.37). Catalysed by uroporphyrinogen decarboxylase: hemE (Q4V65_35760).
7) Coproporphyrinogen III => Coproporphyrin III. Coproporphyrinogen III + 3 Oxygen <=> Coproporphyrin III + 3 Hydrogen peroxide (R04178, EC 1.3.3.15). Catalysed by protoporphyrinogen/coproporphyrinogen III oxidase: hemG (Q4V65_35765).
8) Coproporphyrin III => Fe-coproporphyrin III. Reaction R11329.
9) Fe-coproporphyrin III => Heme. Fe-coproporphyrin III + 2 Hydrogen peroxide <=> Heme + 2 CO2 + 4 H2O (R11522, EC 1.3.98.5). Catalysed by hydrogen peroxide-dependent heme synthase: hemQ (Q4V65_35770).

## Further reactions
  Cobalt-sirohydrochlorin => Cobalt-factor III. Cobalt-sirohydrochlorin + S-Adenosyl-L-methionine <=> Cobalt-factor III + S-Adenosyl-L-homocysteine (R05808, EC 2.1.1.151). Catalysed by precorrin-2/cobalt-factor-2 C20-methyltransferase: cobI (Q4V65_33730).
  Cobalt-factor III => Cobalt-precorrin 4. S-Adenosyl-L-methionine + Cobalt-factor III + Reduced acceptor <=> S-Adenosyl-L-homocysteine + Cobalt-precorrin 4 + Acceptor (R11580, EC 2.1.1.272). Catalysed by precorrin-3B C17-methyltransferase / cobalt-factor III methyltransferase: cobJ (Q4V65_16865).
  Cobalt-dihydro-precorrin 6 => Cobalt-precorrin 7. Cobalt-dihydro-precorrin 6 + S-Adenosyl-L-methionine <=> Cobalt-precorrin 7 + S-Adenosyl-L-homocysteine + CO2 (R07774, EC 2.1.1.196). Catalysed by precorrin-6B C5,15-methyltransferase / cobalt-precorrin-6B C5,C15-methyltransferase: cbiE (Q4V65_33740).
  Cobalt-precorrin 7 => Cobalt-precorrin 8. Cobalt-precorrin 7 + S-Adenosyl-L-methionine <=> Cobalt-precorrin 8 + S-Adenosyl-L-homocysteine (R07775, EC 2.1.1.289). Catalysed by precorrin-6B C5,15-methyltransferase / cobalt-precorrin-6B C5,C15-methyltransferase: cbiE.
  Cobalt-precorrin 8 <=> Cobyrinate (R05814, EC 5.4.99.60). Catalysed by precorrin-8X/cobalt-precorrin-8 methylmutase: Q4V65_16855.
  Precorrin 2 => Precorrin 3A. S-Adenosyl-L-methionine + Precorrin 2 <=> S-Adenosyl-L-homocysteine + Precorrin 3A + H+ (R03948, EC 2.1.1.130). Catalysed by precorrin-2/cobalt-factor-2 C20-methyltransferase: cobI.
  Precorrin 3B => Precorrin 4. S-Adenosyl-L-methionine + Precorrin 3B <=> S-Adenosyl-L-homocysteine + Precorrin 4 (R05180, EC 2.1.1.131). Catalysed by precorrin-3B C17-methyltransferase / cobalt-factor III methyltransferase: cobJ.
  Precorrin 6Y => Precorrin 8X. 2 S-Adenosyl-L-methionine + Precorrin 6Y <=> 2 S-Adenosyl-L-homocysteine + Precorrin 8X + CO2 (R05149, EC 2.1.1.132). Catalysed by precorrin-6B C5,15-methyltransferase / cobalt-precorrin-6B C5,C15-methyltransferase: cbiE.
  Precorrin 8X <=> Hydrogenobyrinate (R05177, EC 5.4.99.61). Catalysed by precorrin-8X/cobalt-precorrin-8 methylmutase: Q4V65_16855.
  Hydrogenobyrinate a,c diamide => Cob(II)yrinate a,c diamide. Hydrogenobyrinate a,c diamide + Cobalt ion + ATP + H2O <=> Cob(II)yrinate a,c diamide + Orthophosphate + ADP + H+ (R05227, EC 6.6.1.2). Catalysed by cobaltochelatase CobN: cobN (Q4V65_33630).
  Protoporphyrinogen IX => Protoporphyrin. Protoporphyrinogen IX + 3 Oxygen <=> Protoporphyrin + 3 Hydrogen peroxide (R03222, EC 1.3.3.4). Catalysed by protoporphyrinogen/coproporphyrinogen III oxidase: hemG.
  Cob(I)yrinate a,c diamide => Adenosyl cobyrinate a,c diamide. Cob(I)yrinate a,c diamide + ATP <=> Adenosyl cobyrinate a,c diamide + Triphosphate (R05220, EC 2.5.1.17). Catalysed by cob(I)alamin adenosyltransferase: cobO.
  Uroporphyrinogen I => Coproporphyrinogen I. Uroporphyrinogen I <=> Coproporphyrinogen I + 4 CO2 (R04972, EC 4.1.1.37). Catalysed by uroporphyrinogen decarboxylase: hemE.
  Fe2+ => Fe3+. Oxygen + 4 Fe2+ + 4 H+ <=> 4 Fe3+ + 2 H2O (R00078, EC 1.16.3.1). Catalysed by bacterioferritin B: Q4V65_25325.
  Biliverdin => Bilirubin. Bilirubin + Oxidised coenzyme F420-(gamma-Glu)n <=> Biliverdin + Reduced coenzyme F420-(gamma-Glu)n (R12481, EC 1.3.98.-). Catalysed by F420H(2)-dependent biliverdin reductase: Q4V65_43685.
  Cob(I)alamin => Cobamide coenzyme. ATP + Cob(I)alamin <=> Triphosphate + Cobamide coenzyme (R01492, EC 2.5.1.17). Catalysed by cob(I)alamin adenosyltransferase: cobO.
  Cobinamide => Adenosyl cobinamide. ATP + Cobinamide <=> Triphosphate + Adenosyl cobinamide (R07268, EC 2.5.1.17). Catalysed by cob(I)alamin adenosyltransferase: cobO.

## Modules complete in this genome
  Cobalamin biosynthesis, cobyrinate a,c-diamide => cobalamin (M00122)
